Photobacterium_phosphoreum_MAG_01__testmultiplegenomes_RAST_fbamodel_SEED_model (TheMEMOLab/SalmonMicrobialGenomeAtlas_SMGA): Glycerophospholipid metabolism
Organism: Photobacterium phosphoreum
3 reactions and 2 genes.
The model file names no subsystems; reactions are grouped by the subsystem or pathway that their identifiers have in BiGG, VMH, KEGG or MetaCyc, so a group may be only a fragment of its pathway.

1. sn-Glycerol-3-phosphate:NADP+ 2-oxidoreductase, EC 1.1.1.94
   NADP + Glycerol-3-phosphate <=> NADPH + H+ + Glycerone-phosphate  (cytosol_0)
   Genes: Photobacterium_phosphoreum_MAG_01__testmultiplegenomes.RAST.CDS.169

2. sn-Glycerol-3-phosphate:NAD+ 2-oxidoreductase, EC 1.1.1.8, 1.1.1.94
   NAD + Glycerol-3-phosphate <=> NADH + H+ + Glycerone-phosphate  (cytosol_0)
   Genes: Photobacterium_phosphoreum_MAG_01__testmultiplegenomes.RAST.CDS.169

3. sn-Glycerol-3-phosphate:(acceptor) 2-oxidoreductase, EC 1.1.5.3, 1.1.99.5
   FAD + H+ + Glycerol-3-phosphate <=> Glycerone-phosphate + FADH2  (cytosol_0)
   Genes: Photobacterium_phosphoreum_MAG_01__testmultiplegenomes.RAST.CDS.100